AGORA2 Johnsonella ignava ATCC 51276: genome-scale metabolic model of Johnsonella ignava ATCC 51276 (version 2.01)
AGORA2 reconstructs the metabolism of human-associated microbes: drafts from KBase/ModelSEED refined with the DEMETER pipeline (Heinken et al. 2023, PMID 36658342).

The model has 939 reactions, 919 metabolites and 513 genes. Metabolites by compartment: cytoplasm 803, extracellular 116.
Reactions are grouped by the subsystem they have in other AGORA2 strains.

Subsystems (reactions, genes):
- Glycerophospholipid metabolism: 138, 12
- Exchange/demand reaction: 126, 104
- Transport, extracellular: 124, 73
- Fatty acid synthesis: 88, 6
- Cell wall biosynthesis: 41, 17
- Nucleotide interconversion: 34, 15
- Vitamin B12 metabolism: 25, 13
- Glycolysis/gluconeogenesis: 20, 19
- Valine, leucine, and isoleucine metabolism: 18, 8
- Peptide metabolism: 18, 2
- Methionine and cysteine metabolism: 15, 14
- Terpenoid backbone biosynthesis: 14, 9
- Pentose phosphate pathway: 14, 15
- Arginine and proline metabolism: 13, 15
- Ubiquinone and other terpenoid-quinone biosynthesis: 13, 0
- Pyrimidine synthesis: 13, 14
- Folate metabolism: 12, 8
- Purine synthesis: 11, 9
- Glycine, serine, alanine, and threonine metabolism: 11, 14
- Pyrimidine catabolism: 11, 7
- Vitamin B2 metabolism: 10, 8
- Citric acid cycle: 10, 9
- Pyruvate metabolism: 9, 14
- Phenylalanine metabolism: 9, 9
- NAD metabolism: 9, 6
- Purine catabolism: 8, 4
- Fatty acid oxidation: 8, 4
- CoA synthesis: 8, 5
- Starch and sucrose metabolism: 8, 6
- Aminosugar metabolism: 8, 8
- Thiamine metabolism: 8, 13
- Glutamate metabolism: 7, 6
- Vitamin B6 metabolism: 6, 3
- Alanine and aspartate metabolism: 6, 6
- Fructose and mannose metabolism: 5, 5
- Propanoate metabolism: 4, 6
- Butanoate metabolism: 4, 6
- Urea cycle: 4, 3
- Nucleotide salvage pathway: 4, 3
- Heme synthesis: 4, 4
- Cholesterol metabolism: 4, 3
- Galactose metabolism: 4, 5
- Tryptophan metabolism: 3, 3
- Glutathione metabolism: 2, 2
- Respiration: 2, 20
- Nucleotide sugar metabolism: 2, 3
- Lipopolysaccharide biosynthesis: 2, 2
- Histidine metabolism: 2, 2
- Lysine metabolism: 2, 1
- ROS detoxification: 2, 3
- Unassigned: 2, 1
- Biotin metabolism: 1, 3
- tRNA Charging: 1, 1
- Miscellaneous: 1, 0
- Biosynthesis of siderophore group nonribosomal peptides: 1, 1
- Squalene and cholesterol synthesis: 1, 1
- Glyoxylate and dicarboxylate metabolism: 1, 3
- Oxidative phosphorylation: 1, 1
- Plant polysaccharide degradation: 1, 1
- Lipoate metabolism: 1, 3
- Selenoamino acid metabolism: 1, 1
- Others: 1, 1
- Sulfur metabolism: 1, 1
- Tyrosine metabolism: 1, 3
- Reactions with no subsystem: 1, 0